Fatty acid beta-oxidation in Sphingobium lactosutens DS20

Class: Lipid metabolism. Proteins placed by automatic annotation (unreviewed entries).

Member: 3-hydroxyacyl-CoA dehydrogenase (EC 1.1.1.35). Genes: RLDS_08610 (T0J2P4)
  a (3S)-3-hydroxyacyl-CoA + NAD(+) = a 3-oxoacyl-CoA + NADH + H(+) [RHEA:22432]
